Heme O biosynthesis in Endozoicomonas montiporae

Class: Porphyrin-containing compound metabolism. Proteins placed by automatic annotation (unreviewed entries).

Sub-pathway: heme O from protoheme
Step 1 of 1: heme o synthase (EC 2.5.1.141). Genes: cyoE (GZ77_22460, A0A081N0B3)
  heme b + (2E,6E)-farnesyl diphosphate + H2O = Fe(II)-heme o + diphosphate [RHEA:28070]
